IMPORTMODELS (hanpo-GEM): Reactions with no subsystem (part 5 of 17)
Organism: Rhodotorula toruloides
2946 reactions and 324 genes.

reaction | equation | compartment | EC | gene rule | PMID
phosphatidyl-N,N-dimethylethanolamine methyltransferase (1-18:2, 2-18:2), ER membrane | phosphatidyl-N,N-dimethylethanolamine (1-18:2, 2-18:2) + S-adenosyl-L-methionine → phosphatidylcholine (1-18:2, 2-18:2) + H+ + S-adenosyl-L-homocysteine | endoplasmic reticulum membrane | - | RHTO_03783 | -
PC phospholipase B (1-18:2, 2-18:2), ER membrane | phosphatidylcholine (1-18:2, 2-18:2) + H2O → linoleate + 1-acylglycerophosphocholine (18:2) + H+ | endoplasmic reticulum membrane | - | RHTO_01001 | -
LPC phospholipase B (18:2), ER membrane | 1-acylglycerophosphocholine (18:2) + H2O → linoleate + H+ + sn-glycero-3-phosphocholine | endoplasmic reticulum membrane | - | RHTO_01001 | -
1-acylglycerophosphocholine (18:2) transport, ER membrane-lipid particle | 1-acylglycerophosphocholine (18:2) [endoplasmic reticulum membrane] ⇌ 1-acylglycerophosphocholine (18:2) [lipid particle] | several | - | - | -
phosphatidylcholine (1-18:2, 2-18:2) transport, ER membrane-lipid particle | phosphatidylcholine (1-18:2, 2-18:2) [endoplasmic reticulum membrane] ⇌ phosphatidylcholine (1-18:2, 2-18:2) [lipid particle] | several | - | - | -
phosphatidylcholine (1-18:2, 2-18:2) transport, ER membrane-mitochondrial membrane | phosphatidylcholine (1-18:2, 2-18:2) [endoplasmic reticulum membrane] ⇌ phosphatidylcholine (1-18:2, 2-18:2) [mitochondrial membrane] | several | - | - | -
phosphatidylcholine (1-18:2, 2-18:2) transport, ER membrane-cell envelope | phosphatidylcholine (1-18:2, 2-18:2) [endoplasmic reticulum membrane] ⇌ phosphatidylcholine (1-18:2, 2-18:2) [cell envelope] | several | - | - | -
PC phospholipase B (1-18:2, 2-18:2), cell envelope | phosphatidylcholine (1-18:2, 2-18:2) + H2O → 1-acylglycerophosphocholine (18:2) + linoleate + H+ | cell envelope | - | RHTO_04785 | -
LPC phospholipase B (18:2), cell envelope | 1-acylglycerophosphocholine (18:2) + H2O → linoleate + H+ + sn-glycero-3-phosphocholine | cell envelope | - | RHTO_04785 | -
PC phospholipase D (1-18:2, 2-18:2), cell envelope | phosphatidylcholine (1-18:2, 2-18:2) + H2O → phosphatidate (1-18:2, 2-18:2) + choline + H+ | cell envelope | - | RHTO_04526 or RHTO_05769 | -
phosphatidylethanolamine (1-18:2, 2-18:2) transport, ER membrane-lipid particle | phosphatidylethanolamine (1-18:2, 2-18:2) [endoplasmic reticulum membrane] ⇌ phosphatidylethanolamine (1-18:2, 2-18:2) [lipid particle] | several | - | - | -
PE phospholipase A2 (1-18:2, 2-18:2), lipid particle | phosphatidylethanolamine (1-18:2, 2-18:2) + H2O → linoleate + 1-acylglycerophosphoethanolamine (18:2) + H+ | lipid particle | - | RHTO_07034 | -
lysoPE (1-18:2) oleoyl-CoA acyltransferase, lipid particle | 1-acylglycerophosphoethanolamine (18:2) + oleoyl-CoA → phosphatidylethanolamine (1-18:2, 2-18:1) + coenzyme A | lipid particle | - | RHTO_07037 | -
PE phospholipase A2 (1-18:2, 2-18:1), lipid particle | phosphatidylethanolamine (1-18:2, 2-18:1) + H2O → 1-acylglycerophosphoethanolamine (18:2) + H+ + oleate | lipid particle | - | RHTO_07034 | -
lysoPE (1-18:2) linoleoyl-CoA acyltransferase, lipid particle | linoleoyl-CoA + 1-acylglycerophosphoethanolamine (18:2) → phosphatidylethanolamine (1-18:2, 2-18:2) + coenzyme A | lipid particle | - | RHTO_07037 | -
1-acylglycerophosphoethanolamine (18:2) transport, ER membrane-lipid particle | 1-acylglycerophosphoethanolamine (18:2) [endoplasmic reticulum membrane] ⇌ 1-acylglycerophosphoethanolamine (18:2) [lipid particle] | several | - | - | -
phosphatidylethanolamine (1-18:2, 2-18:1) transport, ER membrane-lipid particle | phosphatidylethanolamine (1-18:2, 2-18:1) [endoplasmic reticulum membrane] ⇌ phosphatidylethanolamine (1-18:2, 2-18:1) [lipid particle] | several | - | - | -
phosphatidylethanolamine (1-18:2, 2-18:2) transport, mitochondrial membrane-ER membrane | phosphatidylethanolamine (1-18:2, 2-18:2) [mitochondrial membrane] ⇌ phosphatidylethanolamine (1-18:2, 2-18:2) [endoplasmic reticulum membrane] | several | - | - | -
phosphatidylethanolamine (1-18:2, 2-18:2) transport, Golgi membrane-ER membrane | phosphatidylethanolamine (1-18:2, 2-18:2) [Golgi membrane] ⇌ phosphatidylethanolamine (1-18:2, 2-18:2) [endoplasmic reticulum membrane] | several | - | - | -
phosphatidylethanolamine (1-18:2, 2-18:2) transport, vacuolar membrane-ER membrane | phosphatidylethanolamine (1-18:2, 2-18:2) [vacuolar membrane] ⇌ phosphatidylethanolamine (1-18:2, 2-18:2) [endoplasmic reticulum membrane] | several | - | - | -
phosphatidylethanolamine (1-18:2, 2-18:2) transport, ER membrane-cell envelope | phosphatidylethanolamine (1-18:2, 2-18:2) [endoplasmic reticulum membrane] ⇌ phosphatidylethanolamine (1-18:2, 2-18:2) [cell envelope] | several | - | - | -
PE phospholipase B (1-18:2, 2-18:2), cell envelope | phosphatidylethanolamine (1-18:2, 2-18:2) + H2O → linoleate + 1-acylglycerophosphoethanolamine (18:2) + H+ | cell envelope | - | RHTO_04785 | -
LPE phospholipase B (18:2), cell envelope | 1-acylglycerophosphoethanolamine (18:2) + H2O → linoleate + H+ + sn-glycero-3-phosphoethanolamine | cell envelope | - | RHTO_04785 | -
cholinephosphotransferase (1-18:2, 2-18:2), ER membrane | diglyceride (1-18:2, 2-18:2) + CDP-choline → phosphatidylcholine (1-18:2, 2-18:2) + H+ + CMP | endoplasmic reticulum membrane | - | RHTO_00276 | -
diglyceride (1-18:2, 2-18:2) transport, ER membrane-Golgi membrane | diglyceride (1-18:2, 2-18:2) [endoplasmic reticulum membrane] ⇌ diglyceride (1-18:2, 2-18:2) [Golgi membrane] | several | - | - | -
dihydroxyacetone phosphate acyltransferase (18:2), ER membrane | linoleoyl-CoA + dihydroxyacetone phosphate → acylglycerone phosphate (18:2) + coenzyme A | endoplasmic reticulum membrane | - | RHTO_03058 | -
acyl dhap reductase (18:2), ER membrane | acylglycerone phosphate (18:2) + H+ + NADPH → 1-acyl-sn-glycerol 3-phosphate (18:2) + NADP+ | endoplasmic reticulum membrane | - | RHTO_03193 | -
1-acyl-sn-glycerol-3-phosphate acyltransferase (1-16:0, 2-18:2), ER membrane | linoleoyl-CoA + 1-acyl-sn-glycerol 3-phosphate (16:0) → phosphatidate (1-16:0, 2-18:2) + coenzyme A | endoplasmic reticulum membrane | - | RHTO_06718 | -
PA phosphatase (1-16:0, 2-18:2), ER membrane | phosphatidate (1-16:0, 2-18:2) + H2O → diglyceride (1-16:0, 2-18:2) + phosphate | endoplasmic reticulum membrane | - | RHTO_04894 | -
diacylglycerol acyltransferase (1-16:0, 2-18:2, 3-16:0), ER membrane | diglyceride (1-16:0, 2-18:2) + palmitoyl-CoA → triglyceride (1-16:0, 2-18:2, 3-16:0) + coenzyme A | endoplasmic reticulum membrane | - | RHTO_00726 or RHTO_01962 | -
DAG kinase (1-16:0, 2-18:2), ER membrane | diglyceride (1-16:0, 2-18:2) + CTP → phosphatidate (1-16:0, 2-18:2) + H+ + CDP | endoplasmic reticulum membrane | - | RHTO_06970 | -
CDP-diacylglycerol syntase (1-16:0, 2-18:2), ER membrane | phosphatidate (1-16:0, 2-18:2) + H+ + CTP ⇌ CDP-diacylglycerol (1-16:0, 2-18:2, 3-16:0) + diphosphate | endoplasmic reticulum membrane | - | RHTO_01718 | -
phosphatidate (1-16:0, 2-18:2) transport, lipid particle-ER membrane | phosphatidate (1-16:0, 2-18:2) [lipid particle] ⇌ phosphatidate (1-16:0, 2-18:2) [endoplasmic reticulum membrane] | several | - | - | -
phosphatidate (1-16:0, 2-18:2) transport, ER membrane-mitochondrial membrane | phosphatidate (1-16:0, 2-18:2) [endoplasmic reticulum membrane] ⇌ phosphatidate (1-16:0, 2-18:2) [mitochondrial membrane] | several | - | - | -
phosphatidate (1-16:0, 2-18:2) transport, ER membrane-Golgi membrane | phosphatidate (1-16:0, 2-18:2) [endoplasmic reticulum membrane] ⇌ phosphatidate (1-16:0, 2-18:2) [Golgi membrane] | several | - | - | -
phosphatidate (1-16:0, 2-18:2) transport, ER membrane-vacuolar membrane | phosphatidate (1-16:0, 2-18:2) [endoplasmic reticulum membrane] ⇌ phosphatidate (1-16:0, 2-18:2) [vacuolar membrane] | several | - | - | -
PA phosphatase (1-16:0, 2-18:2), vacuolar membrane | phosphatidate (1-16:0, 2-18:2) + H2O → diglyceride (1-16:0, 2-18:2) + phosphate | vacuolar membrane | - | RHTO_06122 | -
phosphatidate (1-16:0, 2-18:2) transport, cell envelope-ER membrane | phosphatidate (1-16:0, 2-18:2) [cell envelope] ⇌ phosphatidate (1-16:0, 2-18:2) [endoplasmic reticulum membrane] | several | - | - | -
ethanolaminephosphotransferase (1-16:0, 2-18:2), ER membrane | diglyceride (1-16:0, 2-18:2) + CDP-ethanolamine → phosphatidylethanolamine (1-16:0, 2-18:2) + H+ + CMP | endoplasmic reticulum membrane | - | RHTO_06571 | -
PE methyltransferase (1-16:0, 2-18:2), ER membrane | phosphatidylethanolamine (1-16:0, 2-18:2) + S-adenosyl-L-methionine → phosphatidyl-N-methylethanolamine (1-16:0, 2-18:2) + H+ + S-adenosyl-L-homocysteine | endoplasmic reticulum membrane | - | RHTO_03783 | -
phosphatidyl-N-methylethanolamine methyltransferase (1-16:0, 2-18:2), ER membrane | phosphatidyl-N-methylethanolamine (1-16:0, 2-18:2) + S-adenosyl-L-methionine → phosphatidyl-N,N-dimethylethanolamine (1-16:0, 2-18:2) + H+ + S-adenosyl-L-homocysteine | endoplasmic reticulum membrane | - | RHTO_03783 | -
phosphatidyl-N,N-dimethylethanolamine methyltransferase (1-16:0, 2-18:2), ER membrane | phosphatidyl-N,N-dimethylethanolamine (1-16:0, 2-18:2) + S-adenosyl-L-methionine → phosphatidylcholine (1-16:0, 2-18:2) + H+ + S-adenosyl-L-homocysteine | endoplasmic reticulum membrane | - | RHTO_03783 | -
PC phospholipase B (1-16:0, 2-18:2), ER membrane | phosphatidylcholine (1-16:0, 2-18:2) + H2O → linoleate + H+ + 1-acylglycerophosphocholine (16:0) | endoplasmic reticulum membrane | - | RHTO_01001 | -
phosphatidylcholine (1-16:0, 2-18:2) transport, ER membrane-lipid particle | phosphatidylcholine (1-16:0, 2-18:2) [endoplasmic reticulum membrane] ⇌ phosphatidylcholine (1-16:0, 2-18:2) [lipid particle] | several | - | - | -
phosphatidylcholine (1-16:0, 2-18:2) transport, ER membrane-mitochondrial membrane | phosphatidylcholine (1-16:0, 2-18:2) [endoplasmic reticulum membrane] ⇌ phosphatidylcholine (1-16:0, 2-18:2) [mitochondrial membrane] | several | - | - | -
phosphatidylcholine (1-16:0, 2-18:2) transport, ER membrane-cell envelope | phosphatidylcholine (1-16:0, 2-18:2) [endoplasmic reticulum membrane] ⇌ phosphatidylcholine (1-16:0, 2-18:2) [cell envelope] | several | - | - | -
PC phospholipase B (1-16:0, 2-18:2), cell envelope | phosphatidylcholine (1-16:0, 2-18:2) + H2O → linoleate + H+ + 1-acylglycerophosphocholine (16:0) | cell envelope | - | RHTO_04785 | -
PC phospholipase D (1-16:0, 2-18:2), cell envelope | phosphatidylcholine (1-16:0, 2-18:2) + H2O → phosphatidate (1-16:0, 2-18:2) + choline + H+ | cell envelope | - | RHTO_04526 or RHTO_05769 | -
phosphatidylethanolamine (1-16:0, 2-18:2) transport, mitochondrial membrane-ER membrane | phosphatidylethanolamine (1-16:0, 2-18:2) [mitochondrial membrane] ⇌ phosphatidylethanolamine (1-16:0, 2-18:2) [endoplasmic reticulum membrane] | several | - | - | -
phosphatidylethanolamine (1-16:0, 2-18:2) transport, Golgi membrane-ER membrane | phosphatidylethanolamine (1-16:0, 2-18:2) [Golgi membrane] ⇌ phosphatidylethanolamine (1-16:0, 2-18:2) [endoplasmic reticulum membrane] | several | - | - | -
phosphatidylethanolamine (1-16:0, 2-18:2) transport, vacuolar membrane-ER membrane | phosphatidylethanolamine (1-16:0, 2-18:2) [vacuolar membrane] ⇌ phosphatidylethanolamine (1-16:0, 2-18:2) [endoplasmic reticulum membrane] | several | - | - | -
phosphatidylethanolamine (1-16:0, 2-18:2) transport, ER membrane-cell envelope | phosphatidylethanolamine (1-16:0, 2-18:2) [endoplasmic reticulum membrane] ⇌ phosphatidylethanolamine (1-16:0, 2-18:2) [cell envelope] | several | - | - | -
PE phospholipase B (1-16:0, 2-18:2), cell envelope | phosphatidylethanolamine (1-16:0, 2-18:2) + H2O → linoleate + H+ + 1-acylglycerophosphoethanolamine (16:0) | cell envelope | - | RHTO_04785 | -
cholinephosphotransferase (1-16:0, 2-18:2), ER membrane | diglyceride (1-16:0, 2-18:2) + CDP-choline → phosphatidylcholine (1-16:0, 2-18:2) + H+ + CMP | endoplasmic reticulum membrane | - | RHTO_00276 | -
diglyceride (1-16:0, 2-18:2) transport, ER membrane-Golgi membrane | diglyceride (1-16:0, 2-18:2) [endoplasmic reticulum membrane] ⇌ diglyceride (1-16:0, 2-18:2) [Golgi membrane] | several | - | - | -
1-acyl-sn-glycerol-3-phosphate acyltransferase (1-18:0, 2-18:2), ER membrane | linoleoyl-CoA + 1-acyl-sn-glycerol 3-phosphate (18:0) → phosphatidate (1-18:0, 2-18:2) + coenzyme A | endoplasmic reticulum membrane | - | RHTO_06718 | -
PA phosphatase (1-18:0, 2-18:2), ER membrane | phosphatidate (1-18:0, 2-18:2) + H2O → diglyceride (1-18:0, 2-18:2) + phosphate | endoplasmic reticulum membrane | - | RHTO_04894 | -
diacylglycerol acyltransferase (1-18:0, 2-18:2, 3-16:0), ER membrane | diglyceride (1-18:0, 2-18:2) + palmitoyl-CoA → triglyceride (1-18:0, 2-18:2, 3-16:0) + coenzyme A | endoplasmic reticulum membrane | - | RHTO_00726 or RHTO_01962 | -
diacylglycerol acyltransferase (1-18:0, 2-18:2, 3-18:0), ER membrane | diglyceride (1-18:0, 2-18:2) + stearoyl-CoA → triglyceride (1-18:0, 2-18:2, 3-18:0) + coenzyme A | endoplasmic reticulum membrane | - | RHTO_00726 or RHTO_01962 | -
DAG kinase (1-18:0, 2-18:2), ER membrane | diglyceride (1-18:0, 2-18:2) + CTP → phosphatidate (1-18:0, 2-18:2) + H+ + CDP | endoplasmic reticulum membrane | - | RHTO_06970 | -
CDP-diacylglycerol syntase (1-18:0, 2-18:2), ER membrane | phosphatidate (1-18:0, 2-18:2) + H+ + CTP ⇌ CDP-diacylglycerol (1-18:0, 2-18:2, 3-16:0) + diphosphate | endoplasmic reticulum membrane | - | RHTO_01718 | -
CDP-diacylglycerol syntase (1-18:0, 2-18:2), ER membrane | phosphatidate (1-18:0, 2-18:2) + H+ + CTP ⇌ CDP-diacylglycerol (1-18:0, 2-18:2, 3-18:0) + diphosphate | endoplasmic reticulum membrane | - | RHTO_01718 | -
phosphatidate (1-18:0, 2-18:2) transport, lipid particle-ER membrane | phosphatidate (1-18:0, 2-18:2) [lipid particle] ⇌ phosphatidate (1-18:0, 2-18:2) [endoplasmic reticulum membrane] | several | - | - | -
phosphatidate (1-18:0, 2-18:2) transport, ER membrane-mitochondrial membrane | phosphatidate (1-18:0, 2-18:2) [endoplasmic reticulum membrane] ⇌ phosphatidate (1-18:0, 2-18:2) [mitochondrial membrane] | several | - | - | -
phosphatidate (1-18:0, 2-18:2) transport, ER membrane-Golgi membrane | phosphatidate (1-18:0, 2-18:2) [endoplasmic reticulum membrane] ⇌ phosphatidate (1-18:0, 2-18:2) [Golgi membrane] | several | - | - | -
phosphatidate (1-18:0, 2-18:2) transport, ER membrane-vacuolar membrane | phosphatidate (1-18:0, 2-18:2) [endoplasmic reticulum membrane] ⇌ phosphatidate (1-18:0, 2-18:2) [vacuolar membrane] | several | - | - | -
PA phosphatase (1-18:0, 2-18:2), vacuolar membrane | phosphatidate (1-18:0, 2-18:2) + H2O → diglyceride (1-18:0, 2-18:2) + phosphate | vacuolar membrane | - | RHTO_06122 | -
phosphatidate (1-18:0, 2-18:2) transport, cell envelope-ER membrane | phosphatidate (1-18:0, 2-18:2) [cell envelope] ⇌ phosphatidate (1-18:0, 2-18:2) [endoplasmic reticulum membrane] | several | - | - | -
ethanolaminephosphotransferase (1-18:0, 2-18:2), ER membrane | diglyceride (1-18:0, 2-18:2) + CDP-ethanolamine → phosphatidylethanolamine (1-18:0, 2-18:2) + H+ + CMP | endoplasmic reticulum membrane | - | RHTO_06571 | -
PE methyltransferase (1-18:0, 2-18:2), ER membrane | phosphatidylethanolamine (1-18:0, 2-18:2) + S-adenosyl-L-methionine → phosphatidyl-N-methylethanolamine (1-18:0, 2-18:2) + H+ + S-adenosyl-L-homocysteine | endoplasmic reticulum membrane | - | RHTO_03783 | -
phosphatidyl-N-methylethanolamine methyltransferase (1-18:0, 2-18:2), ER membrane | phosphatidyl-N-methylethanolamine (1-18:0, 2-18:2) + S-adenosyl-L-methionine → phosphatidyl-N,N-dimethylethanolamine (1-18:0, 2-18:2) + H+ + S-adenosyl-L-homocysteine | endoplasmic reticulum membrane | - | RHTO_03783 | -
phosphatidyl-N,N-dimethylethanolamine methyltransferase (1-18:0, 2-18:2), ER membrane | phosphatidyl-N,N-dimethylethanolamine (1-18:0, 2-18:2) + S-adenosyl-L-methionine → phosphatidylcholine (1-18:0, 2-18:2) + H+ + S-adenosyl-L-homocysteine | endoplasmic reticulum membrane | - | RHTO_03783 | -
PC phospholipase B (1-18:0, 2-18:2), ER membrane | phosphatidylcholine (1-18:0, 2-18:2) + H2O → linoleate + H+ + 1-acylglycerophosphocholine (18:0) | endoplasmic reticulum membrane | - | RHTO_01001 | -
phosphatidylcholine (1-18:0, 2-18:2) transport, ER membrane-lipid particle | phosphatidylcholine (1-18:0, 2-18:2) [endoplasmic reticulum membrane] ⇌ phosphatidylcholine (1-18:0, 2-18:2) [lipid particle] | several | - | - | -
phosphatidylcholine (1-18:0, 2-18:2) transport, ER membrane-mitochondrial membrane | phosphatidylcholine (1-18:0, 2-18:2) [endoplasmic reticulum membrane] ⇌ phosphatidylcholine (1-18:0, 2-18:2) [mitochondrial membrane] | several | - | - | -
phosphatidylcholine (1-18:0, 2-18:2) transport, ER membrane-cell envelope | phosphatidylcholine (1-18:0, 2-18:2) [endoplasmic reticulum membrane] ⇌ phosphatidylcholine (1-18:0, 2-18:2) [cell envelope] | several | - | - | -
PC phospholipase B (1-18:0, 2-18:2), cell envelope | phosphatidylcholine (1-18:0, 2-18:2) + H2O → linoleate + H+ + 1-acylglycerophosphocholine (18:0) | cell envelope | - | RHTO_04785 | -
PC phospholipase D (1-18:0, 2-18:2), cell envelope | phosphatidylcholine (1-18:0, 2-18:2) + H2O → phosphatidate (1-18:0, 2-18:2) + choline + H+ | cell envelope | - | RHTO_04526 or RHTO_05769 | -
phosphatidylethanolamine (1-18:0, 2-18:2) transport, mitochondrial membrane-ER membrane | phosphatidylethanolamine (1-18:0, 2-18:2) [mitochondrial membrane] ⇌ phosphatidylethanolamine (1-18:0, 2-18:2) [endoplasmic reticulum membrane] | several | - | - | -
phosphatidylethanolamine (1-18:0, 2-18:2) transport, Golgi membrane-ER membrane | phosphatidylethanolamine (1-18:0, 2-18:2) [Golgi membrane] ⇌ phosphatidylethanolamine (1-18:0, 2-18:2) [endoplasmic reticulum membrane] | several | - | - | -
phosphatidylethanolamine (1-18:0, 2-18:2) transport, vacuolar membrane-ER membrane | phosphatidylethanolamine (1-18:0, 2-18:2) [vacuolar membrane] ⇌ phosphatidylethanolamine (1-18:0, 2-18:2) [endoplasmic reticulum membrane] | several | - | - | -
phosphatidylethanolamine (1-18:0, 2-18:2) transport, ER membrane-cell envelope | phosphatidylethanolamine (1-18:0, 2-18:2) [endoplasmic reticulum membrane] ⇌ phosphatidylethanolamine (1-18:0, 2-18:2) [cell envelope] | several | - | - | -
PE phospholipase B (1-18:0, 2-18:2), cell envelope | phosphatidylethanolamine (1-18:0, 2-18:2) + H2O → linoleate + H+ + 1-acylglycerophosphoethanolamine (18:0) | cell envelope | - | RHTO_04785 | -
cholinephosphotransferase (1-18:0, 2-18:2), ER membrane | diglyceride (1-18:0, 2-18:2) + CDP-choline → phosphatidylcholine (1-18:0, 2-18:2) + H+ + CMP | endoplasmic reticulum membrane | - | RHTO_00276 | -
diglyceride (1-18:0, 2-18:2) transport, ER membrane-Golgi membrane | diglyceride (1-18:0, 2-18:2) [endoplasmic reticulum membrane] ⇌ diglyceride (1-18:0, 2-18:2) [Golgi membrane] | several | - | - | -
phosphatidylcholine (1-18:3, 2-18:2) transport, ER membrane-lipid particle | phosphatidylcholine (1-18:3, 2-18:2) [endoplasmic reticulum membrane] ⇌ phosphatidylcholine (1-18:3, 2-18:2) [lipid particle] | several | - | - | -
phosphatidylcholine (1-18:3, 2-18:2) transport, ER membrane-mitochondrial membrane | phosphatidylcholine (1-18:3, 2-18:2) [endoplasmic reticulum membrane] ⇌ phosphatidylcholine (1-18:3, 2-18:2) [mitochondrial membrane] | several | - | - | -
phosphatidylcholine (1-18:3, 2-18:2) transport, ER membrane-cell envelope | phosphatidylcholine (1-18:3, 2-18:2) [endoplasmic reticulum membrane] ⇌ phosphatidylcholine (1-18:3, 2-18:2) [cell envelope] | several | - | - | -
PC phospholipase B (1-18:3, 2-18:2), cell envelope | phosphatidylcholine (1-18:3, 2-18:2) + H2O → 1-acylglycerophosphocholine (18:3) + linoleate + H+ | cell envelope | - | RHTO_04785 | -
PC phospholipase D (1-18:3, 2-18:2), cell envelope | phosphatidylcholine (1-18:3, 2-18:2) + H2O → phosphatidate (1-18:3, 2-18:2) + choline + H+ | cell envelope | - | RHTO_04526 or RHTO_05769 | -
phosphatidylethanolamine (1-18:3, 2-18:2) transport, mitochondrial membrane-ER membrane | phosphatidylethanolamine (1-18:3, 2-18:2) [mitochondrial membrane] ⇌ phosphatidylethanolamine (1-18:3, 2-18:2) [endoplasmic reticulum membrane] | several | - | - | -
phosphatidylethanolamine (1-18:3, 2-18:2) transport, Golgi membrane-ER membrane | phosphatidylethanolamine (1-18:3, 2-18:2) [Golgi membrane] ⇌ phosphatidylethanolamine (1-18:3, 2-18:2) [endoplasmic reticulum membrane] | several | - | - | -
phosphatidylethanolamine (1-18:3, 2-18:2) transport, vacuolar membrane-ER membrane | phosphatidylethanolamine (1-18:3, 2-18:2) [vacuolar membrane] ⇌ phosphatidylethanolamine (1-18:3, 2-18:2) [endoplasmic reticulum membrane] | several | - | - | -
phosphatidylethanolamine (1-18:3, 2-18:2) transport, ER membrane-cell envelope | phosphatidylethanolamine (1-18:3, 2-18:2) [endoplasmic reticulum membrane] ⇌ phosphatidylethanolamine (1-18:3, 2-18:2) [cell envelope] | several | - | - | -
PE phospholipase B (1-18:3, 2-18:2), cell envelope | phosphatidylethanolamine (1-18:3, 2-18:2) + H2O → linoleate + 1-acylglycerophosphoethanolamine (18:3) + H+ | cell envelope | - | RHTO_04785 | -
cholinephosphotransferase (1-18:3, 2-18:2), ER membrane | diglyceride (1-18:3, 2-18:2) + CDP-choline → phosphatidylcholine (1-18:3, 2-18:2) + H+ + CMP | endoplasmic reticulum membrane | - | RHTO_00276 | -
diglyceride (1-18:3, 2-18:2) transport, ER membrane-Golgi membrane | diglyceride (1-18:3, 2-18:2) [endoplasmic reticulum membrane] ⇌ diglyceride (1-18:3, 2-18:2) [Golgi membrane] | several | - | - | -
diacylglycerol acyltransferase (1-18:3, 2-18:1, 3-18:1), ER membrane | diglyceride (1-18:3, 2-18:1) + oleoyl-CoA → triglyceride (1-18:3, 2-18:1, 3-18:1) + coenzyme A | endoplasmic reticulum membrane | - | RHTO_00726 or RHTO_01962 | -
DAG kinase (1-18:3, 2-18:1), ER membrane | diglyceride (1-18:3, 2-18:1) + CTP → phosphatidate (1-18:3, 2-18:1) + H+ + CDP | endoplasmic reticulum membrane | - | RHTO_06970 | -
ethanolaminephosphotransferase (1-18:3, 2-18:1), ER membrane | diglyceride (1-18:3, 2-18:1) + CDP-ethanolamine → phosphatidylethanolamine (1-18:3, 2-18:1) + H+ + CMP | endoplasmic reticulum membrane | - | RHTO_06571 | -
PE methyltransferase (1-18:3, 2-18:1), ER membrane | phosphatidylethanolamine (1-18:3, 2-18:1) + S-adenosyl-L-methionine → phosphatidyl-N-methylethanolamine (1-18:3, 2-18:1) + H+ + S-adenosyl-L-homocysteine | endoplasmic reticulum membrane | - | RHTO_03783 | -
phosphatidyl-N-methylethanolamine methyltransferase (1-18:3, 2-18:1), ER membrane | phosphatidyl-N-methylethanolamine (1-18:3, 2-18:1) + S-adenosyl-L-methionine → phosphatidyl-N,N-dimethylethanolamine (1-18:3, 2-18:1) + H+ + S-adenosyl-L-homocysteine | endoplasmic reticulum membrane | - | RHTO_03783 | -
phosphatidyl-N,N-dimethylethanolamine methyltransferase (1-18:3, 2-18:1), ER membrane | phosphatidyl-N,N-dimethylethanolamine (1-18:3, 2-18:1) + S-adenosyl-L-methionine → phosphatidylcholine (1-18:3, 2-18:1) + H+ + S-adenosyl-L-homocysteine | endoplasmic reticulum membrane | - | RHTO_03783 | -
PC phospholipase B (1-18:3, 2-18:1), ER membrane | phosphatidylcholine (1-18:3, 2-18:1) + H2O → 1-acylglycerophosphocholine (18:3) + H+ + oleate | endoplasmic reticulum membrane | - | RHTO_01001 | -
oleate transport, cytoplasm-ER membrane | oleate [cytoplasm] ⇌ oleate [endoplasmic reticulum membrane] | several | - | - | -
phosphatidylcholine (1-18:3, 2-18:1) transport, ER membrane-lipid particle | phosphatidylcholine (1-18:3, 2-18:1) [endoplasmic reticulum membrane] ⇌ phosphatidylcholine (1-18:3, 2-18:1) [lipid particle] | several | - | - | -
phosphatidylcholine (1-18:3, 2-18:1) transport, ER membrane-mitochondrial membrane | phosphatidylcholine (1-18:3, 2-18:1) [endoplasmic reticulum membrane] ⇌ phosphatidylcholine (1-18:3, 2-18:1) [mitochondrial membrane] | several | - | - | -
phosphatidylcholine (1-18:3, 2-18:1) transport, ER membrane-cell envelope | phosphatidylcholine (1-18:3, 2-18:1) [endoplasmic reticulum membrane] ⇌ phosphatidylcholine (1-18:3, 2-18:1) [cell envelope] | several | - | - | -
PC phospholipase B (1-18:3, 2-18:1), cell envelope | phosphatidylcholine (1-18:3, 2-18:1) + H2O → 1-acylglycerophosphocholine (18:3) + H+ + oleate | cell envelope | - | RHTO_04785 | -
oleate transport, cell envelope-cytoplasm | oleate [cell envelope] ⇌ oleate [cytoplasm] | several | - | - | -
octadecenoate (n-C18:1) transport | oleate [extracellular] ⇌ oleate [cytoplasm] | several | - | - | -
octadecenoate (n-C18:1) transport, cytoplasm-peroxisome | oleate [cytoplasm] ⇌ oleate [peroxisome] | several | - | - | -
oleate [cytoplasm] SLIME rxn | oleate → 0.28146 fatty acid backbone + 0.28247 C18:1 chain | cytoplasm | - | - | -
PC phospholipase D (1-18:3, 2-18:1), cell envelope | phosphatidylcholine (1-18:3, 2-18:1) + H2O → phosphatidate (1-18:3, 2-18:1) + choline + H+ | cell envelope | - | RHTO_04526 or RHTO_05769 | -
phosphatidylethanolamine (1-18:3, 2-18:1) transport, mitochondrial membrane-ER membrane | phosphatidylethanolamine (1-18:3, 2-18:1) [mitochondrial membrane] ⇌ phosphatidylethanolamine (1-18:3, 2-18:1) [endoplasmic reticulum membrane] | several | - | - | -
phosphatidylethanolamine (1-18:3, 2-18:1) transport, Golgi membrane-ER membrane | phosphatidylethanolamine (1-18:3, 2-18:1) [Golgi membrane] ⇌ phosphatidylethanolamine (1-18:3, 2-18:1) [endoplasmic reticulum membrane] | several | - | - | -
phosphatidylethanolamine (1-18:3, 2-18:1) transport, vacuolar membrane-ER membrane | phosphatidylethanolamine (1-18:3, 2-18:1) [vacuolar membrane] ⇌ phosphatidylethanolamine (1-18:3, 2-18:1) [endoplasmic reticulum membrane] | several | - | - | -
phosphatidylethanolamine (1-18:3, 2-18:1) transport, ER membrane-cell envelope | phosphatidylethanolamine (1-18:3, 2-18:1) [endoplasmic reticulum membrane] ⇌ phosphatidylethanolamine (1-18:3, 2-18:1) [cell envelope] | several | - | - | -
PE phospholipase B (1-18:3, 2-18:1), cell envelope | phosphatidylethanolamine (1-18:3, 2-18:1) + H2O → 1-acylglycerophosphoethanolamine (18:3) + H+ + oleate | cell envelope | - | RHTO_04785 | -
cholinephosphotransferase (1-18:3, 2-18:1), ER membrane | diglyceride (1-18:3, 2-18:1) + CDP-choline → phosphatidylcholine (1-18:3, 2-18:1) + H+ + CMP | endoplasmic reticulum membrane | - | RHTO_00276 | -
diglyceride (1-18:3, 2-18:1) transport, ER membrane-Golgi membrane | diglyceride (1-18:3, 2-18:1) [endoplasmic reticulum membrane] ⇌ diglyceride (1-18:3, 2-18:1) [Golgi membrane] | several | - | - | -
1-acyl-sn-glycerol-3-phosphate acyltransferase (1-18:3, 2-18:2), lipid particle | linoleoyl-CoA + 1-acyl-sn-glycerol 3-phosphate (18:3) → phosphatidate (1-18:3, 2-18:2) + coenzyme A | lipid particle | - | RHTO_06718 | -
1-acyl-sn-glycerol-3-phosphate acyltransferase (1-18:3, 2-18:3), lipid particle | linolenoyl-CoA + 1-acyl-sn-glycerol 3-phosphate (18:3) → phosphatidate (1-18:3, 2-18:3) + coenzyme A | lipid particle | - | RHTO_06718 | -
dihydroxyacetone phosphate acyltransferase (18:3), lipid particle | linolenoyl-CoA + dihydroxyacetone phosphate → acylglycerone phosphate (18:3) + coenzyme A | lipid particle | - | RHTO_04314 | -
acyl dhap reductase (18:3), lipid particle | acylglycerone phosphate (18:3) + H+ + NADPH → 1-acyl-sn-glycerol 3-phosphate (18:3) + NADP+ | lipid particle | - | RHTO_03193 | -
1-acyl-sn-glycerol-3-phosphate acyltransferase (1-16:0, 2-18:3), lipid particle | linolenoyl-CoA + 1-acyl-sn-glycerol 3-phosphate (16:0) → phosphatidate (1-16:0, 2-18:3) + coenzyme A | lipid particle | - | RHTO_06718 | -
1-acyl-sn-glycerol-3-phosphate acyltransferase (1-18:0, 2-18:3), lipid particle | linolenoyl-CoA + 1-acyl-sn-glycerol 3-phosphate (18:0) → phosphatidate (1-18:0, 2-18:3) + coenzyme A | lipid particle | - | RHTO_06718 | -
diglyceride (1-16:0, 2-18:3) transport, cytoplasm-lipid particle | diglyceride (1-16:0, 2-18:3) [cytoplasm] ⇌ diglyceride (1-16:0, 2-18:3) [lipid particle] | several | - | - | -
diacylglycerol acyltransferase (1-18:2, 2-18:1, 3-18:0), ER membrane | diglyceride (1-18:2, 2-18:1) + stearoyl-CoA → triglyceride (1-18:2, 2-18:1, 3-18:0) + coenzyme A | endoplasmic reticulum membrane | - | RHTO_00726 or RHTO_01962 | -
diacylglycerol acyltransferase (1-18:2, 2-18:1, 3-18:1), ER membrane | diglyceride (1-18:2, 2-18:1) + oleoyl-CoA → triglyceride (1-18:2, 2-18:1, 3-18:1) + coenzyme A | endoplasmic reticulum membrane | - | RHTO_00726 or RHTO_01962 | -
DAG kinase (1-18:2, 2-18:1), ER membrane | diglyceride (1-18:2, 2-18:1) + CTP → phosphatidate (1-18:2, 2-18:1) + H+ + CDP | endoplasmic reticulum membrane | - | RHTO_06970 | -
ethanolaminephosphotransferase (1-18:2, 2-18:1), ER membrane | diglyceride (1-18:2, 2-18:1) + CDP-ethanolamine → phosphatidylethanolamine (1-18:2, 2-18:1) + H+ + CMP | endoplasmic reticulum membrane | - | RHTO_06571 | -
phosphatidylethanolamine (1-18:2, 2-18:1) transport, Golgi membrane-ER membrane | phosphatidylethanolamine (1-18:2, 2-18:1) [Golgi membrane] ⇌ phosphatidylethanolamine (1-18:2, 2-18:1) [endoplasmic reticulum membrane] | several | - | - | -
phosphatidylethanolamine (1-18:2, 2-18:1) transport, vacuolar membrane-ER membrane | phosphatidylethanolamine (1-18:2, 2-18:1) [vacuolar membrane] ⇌ phosphatidylethanolamine (1-18:2, 2-18:1) [endoplasmic reticulum membrane] | several | - | - | -
phosphatidylethanolamine (1-18:2, 2-18:1) transport, ER membrane-cell envelope | phosphatidylethanolamine (1-18:2, 2-18:1) [endoplasmic reticulum membrane] ⇌ phosphatidylethanolamine (1-18:2, 2-18:1) [cell envelope] | several | - | - | -
PE phospholipase B (1-18:2, 2-18:1), cell envelope | phosphatidylethanolamine (1-18:2, 2-18:1) + H2O → 1-acylglycerophosphoethanolamine (18:2) + H+ + oleate | cell envelope | - | RHTO_04785 | -
cholinephosphotransferase (1-18:2, 2-18:1), ER membrane | diglyceride (1-18:2, 2-18:1) + CDP-choline → phosphatidylcholine (1-18:2, 2-18:1) + H+ + CMP | endoplasmic reticulum membrane | - | RHTO_00276 | -
PC phospholipase B (1-18:2, 2-18:1), ER membrane | phosphatidylcholine (1-18:2, 2-18:1) + H2O → 1-acylglycerophosphocholine (18:2) + H+ + oleate | endoplasmic reticulum membrane | - | RHTO_01001 | -
phosphatidylcholine (1-18:2, 2-18:1) transport, ER membrane-lipid particle | phosphatidylcholine (1-18:2, 2-18:1) [endoplasmic reticulum membrane] ⇌ phosphatidylcholine (1-18:2, 2-18:1) [lipid particle] | several | - | - | -
phosphatidylcholine (1-18:2, 2-18:1) transport, ER membrane-mitochondrial membrane | phosphatidylcholine (1-18:2, 2-18:1) [endoplasmic reticulum membrane] ⇌ phosphatidylcholine (1-18:2, 2-18:1) [mitochondrial membrane] | several | - | - | -
phosphatidylcholine (1-18:2, 2-18:1) transport, ER membrane-cell envelope | phosphatidylcholine (1-18:2, 2-18:1) [endoplasmic reticulum membrane] ⇌ phosphatidylcholine (1-18:2, 2-18:1) [cell envelope] | several | - | - | -
PC phospholipase B (1-18:2, 2-18:1), cell envelope | phosphatidylcholine (1-18:2, 2-18:1) + H2O → 1-acylglycerophosphocholine (18:2) + H+ + oleate | cell envelope | - | RHTO_04785 | -
PC phospholipase D (1-18:2, 2-18:1), cell envelope | phosphatidylcholine (1-18:2, 2-18:1) + H2O → phosphatidate (1-18:2, 2-18:1) + choline + H+ | cell envelope | - | RHTO_04526 or RHTO_05769 | -
diglyceride (1-18:2, 2-18:1) transport, ER membrane-Golgi membrane | diglyceride (1-18:2, 2-18:1) [endoplasmic reticulum membrane] ⇌ diglyceride (1-18:2, 2-18:1) [Golgi membrane] | several | - | - | -
1-acyl-sn-glycerol-3-phosphate acyltransferase (1-18:2, 2-18:2), lipid particle | linoleoyl-CoA + 1-acyl-sn-glycerol 3-phosphate (18:2) → phosphatidate (1-18:2, 2-18:2) + coenzyme A | lipid particle | - | RHTO_06718 | -
dihydroxyacetone phosphate acyltransferase (18:2), lipid particle | linoleoyl-CoA + dihydroxyacetone phosphate → acylglycerone phosphate (18:2) + coenzyme A | lipid particle | - | RHTO_04314 | -
acyl dhap reductase (18:2), lipid particle | acylglycerone phosphate (18:2) + H+ + NADPH → 1-acyl-sn-glycerol 3-phosphate (18:2) + NADP+ | lipid particle | - | RHTO_03193 | -
1-acyl-sn-glycerol-3-phosphate acyltransferase (1-16:0, 2-18:2), lipid particle | linoleoyl-CoA + 1-acyl-sn-glycerol 3-phosphate (16:0) → phosphatidate (1-16:0, 2-18:2) + coenzyme A | lipid particle | - | RHTO_06718 | -
1-acyl-sn-glycerol-3-phosphate acyltransferase (1-18:0, 2-18:2), lipid particle | linoleoyl-CoA + 1-acyl-sn-glycerol 3-phosphate (18:0) → phosphatidate (1-18:0, 2-18:2) + coenzyme A | lipid particle | - | RHTO_06718 | -
phosphatidyl-L-serine (1-18:2, 2-18:1) transport, ER membrane-Golgi membrane | phosphatidyl-L-serine (1-18:2, 2-18:1) [endoplasmic reticulum membrane] ⇌ phosphatidyl-L-serine (1-18:2, 2-18:1) [Golgi membrane] | several | - | - | -
PS decarboxylase (1-18:2, 2-18:1), Golgi membrane | phosphatidyl-L-serine (1-18:2, 2-18:1) + H+ → phosphatidylethanolamine (1-18:2, 2-18:1) + carbon dioxide | Golgi membrane | - | RHTO_01587 or RHTO_03399 or RHTO_07534 | -
phosphatidyl-L-serine (1-18:2, 2-18:1) transport, ER membrane-vacuolar membrane | phosphatidyl-L-serine (1-18:2, 2-18:1) [endoplasmic reticulum membrane] ⇌ phosphatidyl-L-serine (1-18:2, 2-18:1) [vacuolar membrane] | several | - | - | -
PS decarboxylase (1-18:2, 2-18:1), vacuolar membrane | phosphatidyl-L-serine (1-18:2, 2-18:1) + H+ → phosphatidylethanolamine (1-18:2, 2-18:1) + carbon dioxide | vacuolar membrane | - | RHTO_01587 or RHTO_03399 or RHTO_07534 | -
phosphatidyl-L-serine (1-18:2, 2-18:1) transport, ER membrane-cell envelope | phosphatidyl-L-serine (1-18:2, 2-18:1) [endoplasmic reticulum membrane] ⇌ phosphatidyl-L-serine (1-18:2, 2-18:1) [cell envelope] | several | - | - | -
PS phospholipase B (1-18:2, 2-18:1), cell envelope | phosphatidyl-L-serine (1-18:2, 2-18:1) + H2O → 1-acylglycerophosphoserine (18:2) + H+ + oleate | cell envelope | - | RHTO_04785 | -
LPS phospholipase B (18:2), cell envelope | 1-acylglycerophosphoserine (18:2) + H2O → linoleate + H+ + sn-glycero-3-phosphoserine | cell envelope | - | RHTO_04785 | -
phosphatidyl-L-serine (1-18:2, 2-18:1) SLIME rxn | phosphatidyl-L-serine (1-18:2, 2-18:1) [endoplasmic reticulum membrane] → 0.28044 C18:2 chain [cytoplasm] + 0.78602 phosphatidyl-L-serine backbone [endoplasmic reticulum membrane] + 0.28246 C18:1 chain [cytoplasm] | several | - | - | -
phosphatidyl-L-serine transport, ER membrane-cytoplasm | phosphatidyl-L-serine backbone [endoplasmic reticulum membrane] ⇌ phosphatidyl-L-serine backbone [cytoplasm] | several | - | - | -
PS synthase (1-18:3, 2-18:1), ER membrane | CDP-diacylglycerol (1-18:3, 2-18:1) + L-serine → phosphatidyl-L-serine (1-18:3, 2-18:1) + H+ + CMP | endoplasmic reticulum membrane | - | RHTO_00574 | -
phosphatidyl-L-serine (1-18:3, 2-18:1) transport, ER membrane-mitochondrial membrane | phosphatidyl-L-serine (1-18:3, 2-18:1) [endoplasmic reticulum membrane] ⇌ phosphatidyl-L-serine (1-18:3, 2-18:1) [mitochondrial membrane] | several | - | - | -
PS decarboxylase (1-18:3, 2-18:1), mitochondrial membrane | phosphatidyl-L-serine (1-18:3, 2-18:1) + H+ → phosphatidylethanolamine (1-18:3, 2-18:1) + carbon dioxide | mitochondrial membrane | - | RHTO_07994 | -
phosphatidyl-L-serine (1-18:3, 2-18:1) transport, ER membrane-Golgi membrane | phosphatidyl-L-serine (1-18:3, 2-18:1) [endoplasmic reticulum membrane] ⇌ phosphatidyl-L-serine (1-18:3, 2-18:1) [Golgi membrane] | several | - | - | -
PS decarboxylase (1-18:3, 2-18:1), Golgi membrane | phosphatidyl-L-serine (1-18:3, 2-18:1) + H+ → phosphatidylethanolamine (1-18:3, 2-18:1) + carbon dioxide | Golgi membrane | - | RHTO_01587 or RHTO_03399 or RHTO_07534 | -
phosphatidyl-L-serine (1-18:3, 2-18:1) transport, ER membrane-vacuolar membrane | phosphatidyl-L-serine (1-18:3, 2-18:1) [endoplasmic reticulum membrane] ⇌ phosphatidyl-L-serine (1-18:3, 2-18:1) [vacuolar membrane] | several | - | - | -
PS decarboxylase (1-18:3, 2-18:1), vacuolar membrane | phosphatidyl-L-serine (1-18:3, 2-18:1) + H+ → phosphatidylethanolamine (1-18:3, 2-18:1) + carbon dioxide | vacuolar membrane | - | RHTO_01587 or RHTO_03399 or RHTO_07534 | -
phosphatidyl-L-serine (1-18:3, 2-18:1) transport, ER membrane-cell envelope | phosphatidyl-L-serine (1-18:3, 2-18:1) [endoplasmic reticulum membrane] ⇌ phosphatidyl-L-serine (1-18:3, 2-18:1) [cell envelope] | several | - | - | -
PS phospholipase B (1-18:3, 2-18:1), cell envelope | phosphatidyl-L-serine (1-18:3, 2-18:1) + H2O → 1-acylglycerophosphoserine (18:3) + H+ + oleate | cell envelope | - | RHTO_04785 | -
LPS phospholipase B (18:3), cell envelope | 1-acylglycerophosphoserine (18:3) + H2O → linolenate + H+ + sn-glycero-3-phosphoserine | cell envelope | - | RHTO_04785 | -
phosphatidyl-L-serine (1-18:3, 2-18:1) SLIME rxn | phosphatidyl-L-serine (1-18:3, 2-18:1) [endoplasmic reticulum membrane] → 0.27843 C18:3 chain [cytoplasm] + 0.78401 phosphatidyl-L-serine backbone [endoplasmic reticulum membrane] + 0.28246 C18:1 chain [cytoplasm] | several | - | - | -
PS synthase (1-16:0, 2-18:2), ER membrane | CDP-diacylglycerol (1-16:0, 2-18:2) + L-serine → phosphatidyl-L-serine (1-16:0, 2-18:2) + H+ + CMP | endoplasmic reticulum membrane | - | RHTO_00574 | -
phosphatidyl-L-serine (1-16:0, 2-18:2) transport, ER membrane-mitochondrial membrane | phosphatidyl-L-serine (1-16:0, 2-18:2) [endoplasmic reticulum membrane] ⇌ phosphatidyl-L-serine (1-16:0, 2-18:2) [mitochondrial membrane] | several | - | - | -
PS decarboxylase (1-16:0, 2-18:2), mitochondrial membrane | phosphatidyl-L-serine (1-16:0, 2-18:2) + H+ → phosphatidylethanolamine (1-16:0, 2-18:2) + carbon dioxide | mitochondrial membrane | - | RHTO_07994 | -
phosphatidyl-L-serine (1-16:0, 2-18:2) transport, ER membrane-Golgi membrane | phosphatidyl-L-serine (1-16:0, 2-18:2) [endoplasmic reticulum membrane] ⇌ phosphatidyl-L-serine (1-16:0, 2-18:2) [Golgi membrane] | several | - | - | -